MapMan bin: Protein translocation > chloroplast > inner envelope TIC translocation system > redox regulon complex > component Tic55
Species: Manihot esculenta
Database: MapMan bin assignment (MapMan store resource 540)
Identifier: 23.1.3.5.2
Parent bin: Protein translocation > chloroplast > inner envelope TIC translocation system > redox regulon complex

Genes assigned to this bin (1):
- LOC110603904 (protein TIC 55, chloroplastic)
